A KEGG organism pathway
Organism: Plantibacter sp. PA-3-X8 (Prokaryotes > Bacteria > Actinomycetota > Plantibacter)
Genes are placed on KEGG's reference pathway by orthology. The organism may not use every step.
Only part of this genome's gene assignments is listed here.

Reactions:
- Dhurrin => (S)-4-Hydroxymandelonitrile. Dhurrin + H2O <=> (S)-4-Hydroxymandelonitrile + beta-D-Glucose (R10035, EC 3.2.1.21). Catalysed by beta-glucosidase: EAO79_03165, EAO79_03220, EAO79_04730, EAO79_06905, EAO79_07505, EAO79_17450, EAO79_17955; beta-glucosidase: EAO79_01925, EAO79_07345.
- Glycine <=> L-Serine. 5,10-Methylenetetrahydrofolate + Glycine + H2O <=> Tetrahydrofolate + L-Serine (R00945, EC 2.1.2.1). Catalysed by glycine hydroxymethyltransferase: EAO79_09845.
- Prunasin => Mandelonitrile. Prunasin + H2O <=> Mandelonitrile + D-Glucose (R02558, EC 3.2.1.21). Catalysed by beta-glucosidase: EAO79_03165, EAO79_03220, EAO79_04730, EAO79_06905, EAO79_07505, EAO79_17450, EAO79_17955; beta-glucosidase: EAO79_01925, EAO79_07345.
- Amygdalin => Prunasin. Prunasin + D-Glucose <=> Amygdalin + H2O (R02985, EC 3.2.1.21). Catalysed by beta-glucosidase: EAO79_03165, EAO79_03220, EAO79_04730, EAO79_06905, EAO79_07505, EAO79_17450, EAO79_17955; beta-glucosidase: EAO79_01925, EAO79_07345.
- Lotaustralin => (2R)-2-Hydroxy-2-methylbutanenitrile. Lotaustralin + H2O <=> (2R)-2-Hydroxy-2-methylbutanenitrile + beta-D-Glucose (R10039, EC 3.2.1.21). Catalysed by beta-glucosidase: EAO79_03165, EAO79_03220, EAO79_04730, EAO79_06905, EAO79_07505, EAO79_17450, EAO79_17955; beta-glucosidase: EAO79_01925, EAO79_07345.
- Linamarin => Acetone cyanohydrin. Linamarin + H2O <=> Acetone cyanohydrin + beta-D-Glucose (R10040, EC 3.2.1.21). Catalysed by beta-glucosidase: EAO79_03165, EAO79_03220, EAO79_04730, EAO79_06905, EAO79_07505, EAO79_17450, EAO79_17955; beta-glucosidase: EAO79_01925, EAO79_07345.

Name of this pathway: Cyanoamino acid metabolism - Plantibacter sp. PA-3-X8
KEGG pathway plap00460
Class: Metabolism > Metabolism of other amino acids
